A KEGG organism pathway
Organism: Franconibacter pulveris (Prokaryotes > Bacteria > Enterobacteria > Franconibacter)
Derived from the reference map by orthology, which does not show that the pathway is active here.

## Reaction sequence 1 (genes listed for only part of it)
1) L-Glutamate => 4-Aminobutanoate. Reaction R00261. No gene is listed for this step.
2) 4-Aminobutanoate <=> Succinate semialdehyde. 4-Aminobutanoate + 2-Oxoglutarate <=> Succinate semialdehyde + L-Glutamate (R01648, EC 2.6.1.19). Catalysed by 4-aminobutyrate aminotransferase: ACBV55_21445; 4-aminobutyrate aminotransferase / (S)-3-amino-2-methylpropionate transaminase / 5-aminovalerate transaminase: gabT (ACBV55_14955).
3) Succinate semialdehyde => Succinate. Succinate semialdehyde + NAD+ + H2O <=> Succinate + NADH + H+ (R00713, EC 1.2.1.16, 1.2.1.24). Catalysed by succinate-semialdehyde dehydrogenase / glutarate-semialdehyde dehydrogenase: ACBV55_20415; succinate-semialdehyde dehydrogenase: sad (ACBV55_11345). Alternatively: Succinate semialdehyde + NADP+ + H2O <=> Succinate + NADPH + H+ (R00714, EC 1.2.1.16, 1.2.1.79). Catalysed by succinate-semialdehyde dehydrogenase / glutarate-semialdehyde dehydrogenase: ACBV55_20415; succinate-semialdehyde dehydrogenase: sad.

## Further reactions
  Acetyl-CoA <=> Acetoacetyl-CoA. 2 Acetyl-CoA <=> CoA + Acetoacetyl-CoA (R00238, EC 2.3.1.9). Catalysed by acetyl-CoA C-acetyltransferase: ACBV55_18740, ACBV55_19410.
  Succinate <=> Fumarate. Quinone + Succinate <=> Hydroquinone + Fumarate (R02164, EC 1.3.5.1). Catalysed by succinate dehydrogenase flavoprotein subunit: sdhA (ACBV55_06320); succinate dehydrogenase iron-sulfur subunit: ACBV55_06325; succinate dehydrogenase cytochrome b subunit: sdhC (ACBV55_06310); succinate dehydrogenase membrane anchor subunit: sdhD (ACBV55_06315); succinate dehydrogenase flavoprotein subunit: frdA (ACBV55_01900); succinate dehydrogenase iron-sulfur subunit: ACBV55_01895; succinate dehydrogenase subunit C: frdC (ACBV55_01890); succinate dehydrogenase subunit D: frdD (ACBV55_01885).
  Pyruvate => Acetyl-CoA. Acetyl-CoA + Formate <=> CoA + Pyruvate (R00212, EC 2.3.1.54). Catalysed by formate C-acetyltransferase: pflB (ACBV55_07200).
  Pyruvate => (S)-2-Acetolactate. (S)-2-Acetolactate + CO2 <=> 2 Pyruvate (R00226, EC 2.2.1.6). Catalysed by acetolactate synthase I/II/III large subunit: ilvG (ACBV55_00675), ilvI (ACBV55_03365); acetolactate synthase I/III small subunit: ilvN (ACBV55_03370); acetolactate synthase II small subunit: ilvM (ACBV55_00680).
  (R)-Acetoin <=> (R,R)-Butane-2,3-diol. (R,R)-Butane-2,3-diol + NAD+ <=> (R)-Acetoin + NADH + H+ (R02946, EC 1.1.1.4). Catalysed by meso-butanediol dehydrogenase / (S,S)-butanediol dehydrogenase / diacetyl reductase: ACBV55_12230.
  Diacetyl => (R)-Acetoin. (R)-Acetoin + NAD+ <=> Diacetyl + NADH + H+ (R02855, EC 1.1.1.303). Catalysed by meso-butanediol dehydrogenase / (S,S)-butanediol dehydrogenase / diacetyl reductase: ACBV55_12230.
  Diacetyl => (S)-Acetoin. Diacetyl + NADH + H+ <=> (S)-Acetoin + NAD+ (R09078, EC 1.1.1.304). Catalysed by meso-butanediol dehydrogenase / (S,S)-butanediol dehydrogenase / diacetyl reductase: ACBV55_12230; meso-butanediol dehydrogenase / (S,S)-butanediol dehydrogenase / diacetyl reductase: ACBV55_05610.
  (S)-Acetoin <=> (S,S)-Butane-2,3-diol. (S,S)-Butane-2,3-diol + NAD+ <=> (S)-Acetoin + NADH + H+ (R03707, EC 1.1.1.76). Catalysed by meso-butanediol dehydrogenase / (S,S)-butanediol dehydrogenase / diacetyl reductase: ACBV55_12230; meso-butanediol dehydrogenase / (S,S)-butanediol dehydrogenase / diacetyl reductase: ACBV55_05610.
  Pyruvate => Acetyl-CoA. 2 Reduced ferredoxin + Acetyl-CoA + CO2 + 2 H+ <=> 2 Oxidized ferredoxin + Pyruvate + CoA (R01196, EC 1.2.7.1). Catalysed by pyruvate-ferredoxin/flavodoxin oxidoreductase: nifJ (ACBV55_10295).
  Butanal => Butanoyl-CoA. Butanal + CoA + NAD+ <=> Butanoyl-CoA + NADH + H+ (R01172, EC 1.2.1.10). Catalysed by acetaldehyde dehydrogenase / alcohol dehydrogenase: adhE (ACBV55_09805).
  Crotonoyl-CoA <=> (S)-3-Hydroxybutanoyl-CoA. (S)-3-Hydroxybutanoyl-CoA <=> Crotonoyl-CoA + H2O (R03026, EC 4.2.1.17). Catalysed by 3-hydroxyacyl-CoA dehydrogenase / enoyl-CoA hydratase / 3-hydroxybutyryl-CoA epimerase: fadJ (ACBV55_16250); 3-hydroxyacyl-CoA dehydrogenase / enoyl-CoA hydratase / 3-hydroxybutyryl-CoA epimerase / enoyl-CoA isomerase: fadB (ACBV55_01035).
  (S)-3-Hydroxybutanoyl-CoA <=> Acetoacetyl-CoA. (S)-3-Hydroxybutanoyl-CoA + NAD+ <=> Acetoacetyl-CoA + NADH + H+ (R01975, EC 1.1.1.35). Catalysed by 3-hydroxyacyl-CoA dehydrogenase / enoyl-CoA hydratase / 3-hydroxybutyryl-CoA epimerase: fadJ; 3-hydroxyacyl-CoA dehydrogenase / enoyl-CoA hydratase / 3-hydroxybutyryl-CoA epimerase / enoyl-CoA isomerase: fadB.
  (S)-3-Hydroxybutanoyl-CoA <=> (R)-3-Hydroxybutanoyl-CoA (R03276, EC 5.1.2.3). Catalysed by 3-hydroxyacyl-CoA dehydrogenase / enoyl-CoA hydratase / 3-hydroxybutyryl-CoA epimerase: fadJ; 3-hydroxyacyl-CoA dehydrogenase / enoyl-CoA hydratase / 3-hydroxybutyryl-CoA epimerase / enoyl-CoA isomerase: fadB.
  4-Hydroxybutanoic acid <=> Succinate semialdehyde. 4-Hydroxybutanoic acid + NAD+ <=> Succinate semialdehyde + NADH + H+ (R01644, EC 1.1.1.61). Catalysed by 4-hydroxybutyrate dehydrogenase / sulfolactaldehyde 3-reductase: yihU (ACBV55_22385).
  meso-2,3-Butanediol <=> (R)-Acetoin. meso-2,3-Butanediol + NAD+ <=> (R)-Acetoin + NADH + H+ (R10505, EC 1.1.1.-). Catalysed by meso-butanediol dehydrogenase / (S,S)-butanediol dehydrogenase / diacetyl reductase: ACBV55_12230; meso-butanediol dehydrogenase / (S,S)-butanediol dehydrogenase / diacetyl reductase: ACBV55_05610.

This pathway is Butanoate metabolism - Franconibacter pulveris.
KEGG pathway fpul00650
Class: Metabolism > Carbohydrate metabolism
